Organism: Pan troglodytes

Receptors in cell-cell communication lists:
F2R: listed by ConnectomeDB2025; inferred from the human pair; PMID 10978167
F2RL1: listed by ConnectomeDB2025; inferred from the human pair; PMID 10978167
F2RL2: listed by ConnectomeDB2025; inferred from the human pair; PMID 12732212
F2RL3: listed by ConnectomeDB2025; inferred from the human pair; PMID 12732212
GP1BA: listed by ConnectomeDB2025; inferred from the human pair; PMID 11024046, 2933256

Ligand: F2